One subsystem of AGORA2 Coprococcus comes ERR1022476, a genome-scale metabolic model of Coprococcus comes ERR1022476, version 2.01: 4 reactions and 6 genes.

1. Alanyl Aminopeptidase (Cys-Gly), EC 3.4.11.1, 3.4.11.2, 3.4.11.23, 3.4.13.-, 3.4.13.18
   L-cysteinylglycine + H2O -> L-cysteine + Glycine  (cytosol)
   Genes: (ERR1022476.contigs.RAST.CDS.185 or ERR1022476.contigs.RAST.CDS.2185) or (ERR1022476.contigs.RAST.CDS.3302 or ERR1022476.contigs.RAST.CDS.2937 or ERR1022476.contigs.RAST.CDS.634) or ERR1022476.contigs.RAST.CDS.791

2. Gamma-Glutamylcysteine Synthetase, EC 6.3.2.2
   ATP + L-cysteine + L-glutamate -> ADP + gamma-L-Glutamyl-L-cysteine + H+ + phosphate  (cytosol)

3. Glutathione Synthetase, EC 6.3.2.3
   ATP + gamma-L-Glutamyl-L-cysteine + Glycine -> ADP + Reduced glutathione + H+ + phosphate  (cytosol)

4. Gamma-glutamyltransferase, EC 2.3.2.2
   L-cysteinylglycine + L-glutamate -> Reduced glutathione + H2O  (cytosol)

Subsystem: Glutathione metabolism